Target: A6KSE9
Organism: Rattus norvegicus (translated from human by orthology)
Identifier: A6KSE9

Regulation collected from pathway and interaction resources:
1. E2f4 regulates transcription of A6KSE9 [HTRIdb; PMID 17531812]
2. Foxp3 regulates transcription of A6KSE9 [HTRIdb; PMID 20554955]
3. Binding partners, no direction known: Atxn1 [HPRD, IntAct, Lit-BM-17, SPIKE; PMID 16713569, 23275563, 32814053, 17145710]; Dazap2 [HuRI, IntAct, SPIKE; PMID 19060904, 32296183]; Rbpms [HPRD, IntAct, SPIKE; PMID 16189514, 25416956, 17145710]